AGORA2 Aggregatibacter segnis 933 AAPH 107 59761 2565235: Vitamin B2 metabolism
Organism: Aggregatibacter segnis 933 AAPH 107 59761 2565235
12 reactions and 9 genes.

reaction | equation | compartment | EC | gene rule | PMID
DB4PS: 3,4-Dihydroxy-2-butanone-4-phosphate synthase | D-ribulose 5-phosphate(2-) => 3,4-dihydroxy-2-butanone 4-phosphate + Formate + H+ | cytosol | 4.1.99.12 | ADC59_RS04555 and ADC59_RS08540 | -
RBFSa: riboflavin synthase | 4-(1-D-Ribitylamino)-5-aminouracil + 3,4-dihydroxy-2-butanone 4-phosphate => 6,7-Dimethyl-8-(1-D-ribityl)lumazine + 2 H2O + phosphate | cytosol | 2.5.1.9 | ADC59_RS06300 | -
RBFSb: riboflavin synthase | 2 6,7-Dimethyl-8-(1-D-ribityl)lumazine => 4-(1-D-Ribitylamino)-5-aminouracil + Riboflavin | cytosol | 2.5.1.9 | ADC59_RS08780 | -
RBFK: Riboflavin Kinase | ATP + Riboflavin => ADP + FMN + H+ | cytosol | 2.7.1.26 | ADC59_RS01535 and ADC59_RS01535 | -
FMNAT: FMN Adenylyltransferase | ATP + FMN + H+ => FAD + Diphosphate | cytosol | 2.7.7.2 | ADC59_RS01535 and ADC59_RS01535 | -
FERO: Ferroxidase | 4 Fe2+ + 4 H+ + O2 => 4 Fe3+ + 2 H2O | cytosol | 1.16.3.1 | ADC59_RS04860 | -
GTPCII: GTP cyclohydrolase II | GTP + 3 H2O => 2,5-Diamino-6-hydroxy-4-(5-phosphoribosylamino)-pyrimidine + Formate + 2 H+ + Diphosphate | cytosol | 3.5.4.25 | ADC59_RS04555 | -
DHPPDA: diaminohydroxyphosphoribosylaminopyrimidine deaminase | 2,5-Diamino-6-hydroxy-4-(5-phosphoribosylamino)-pyrimidine + H2O + H+ => 5-Amino-6-(5-phosphoribosylamino)uracil + Ammonium | cytosol | 3.5.4.26 | ADC59_RS06460 and ADC59_RS06460 | -
APRAUR: 5-amino-6-(5-phosphoribosylamino)uracil reductase | 5-Amino-6-(5-phosphoribosylamino)uracil + H+ + NADPH => 5-Amino-6-(5-phosphoribitylamino)uracil + NADP+ | cytosol | 1.1.1.193 | ADC59_RS06460 | -
PMDPHT: pyrimidine phosphatase | 5-Amino-6-(5-phosphoribitylamino)uracil + H2O => 4-(1-D-Ribitylamino)-5-aminouracil + phosphate | cytosol | 3.1.3.- | - | -
GTPDPK: GTP diphosphokinase | ATP + GTP => AMP + Guanosine 3-diphosphate 5-triphosphate + H+ | cytosol | 2.7.6.5 | ADC59_RS00720 | -
NTD5_a: 5-Nucleotidase (dTMP) | H2O + NMN => phosphate + N-Ribosylnicotinamide | cytosol | 3.1.3.35, 3.1.3.5, 3.1.3.89 | ADC59_RS02980 | -